Organism: Segatella copri DSM 18205, genome GCF_020735445.1 (Bacteroidota); 11 of 11 orthologous groups of one pathway present.

- PrsA, Phosphoribosylpyrophosphate synthetase (COG0462; EC 2.7.6.1): LK433_RS07850 (WP_006849494.1, 312 aa)
- HisG, ATP phosphoribosyltransferase (COG0040; EC 2.4.2.17): LK433_RS09835 (WP_040552594.1, 283 aa)
- HisI2, Phosphoribosyl-ATP pyrophosphohydrolase (COG0140; EC 3.6.1.31): LK433_RS09055 (WP_006846460.1, 215 aa)
- HisI1, Phosphoribosyl-AMP cyclohydrolase (COG0139; EC 3.5.4.19): LK433_RS09055 (WP_006846460.1, 215 aa)
- HisA, Phosphoribosylformimino-5-aminoimidazole carboxamide ribonucleotide (ProFAR) isomerase (COG0106; EC 5.3.1.16): LK433_RS09065 (WP_006846462.1, 241 aa)
- HisF, Imidazole glycerol-phosphate, synthase subunit (COG0107; EC 4.3.2.10): LK433_RS09060 (WP_006846461.1, 260 aa)
- HisH, Imidazole glycerol-phosphate synthase, glutamine amidotransferase subunit (COG0118; EC 4.3.2.10): LK433_RS09070 (WP_006846463.1, 212 aa)
- HisB2, Imidazole glycerol-phosphate dehydratase (COG0131; EC 4.2.1.19): LK433_RS08230 (WP_006849292.1, 358 aa)
- HisB1/GmhB, Histidinol phosphatase, HAD superfamily (COG0241; EC 3.1.3.15): LK433_RS04730 (WP_006849461.1, 433 aa), LK433_RS08230 (WP_006849292.1, 358 aa)
- HIS2, Histidinol phosphatase, PHP family (COG1387; EC 3.1.3.15): LK433_RS07265 (WP_006847441.1, 240 aa)
- HisD, Histidinol dehydrogenase (COG0141; EC 1.1.1.23): LK433_RS09830 (WP_006846638.1, 428 aa)

Pathway or system: Histidine biosynthesis.
